Protein translocation > mitochondrion > outer mitochondrion membrane TOM translocation system > component Tom40
Selaginella moellendorffii, MapMan bin assignment (PLAZA 5.0)

Identifier: 23.2.1.6
Parent bin: Protein translocation > mitochondrion > outer mitochondrion membrane TOM translocation system

Genes assigned to this bin (1):
- SMO367G0551
